Vitamin B6 metabolism - Streptomyces marincola
KEGG pathway smao00750
Organism: Streptomyces marincola (Prokaryotes > Bacteria > Actinomycetota > Streptomyces)
Derived from the reference map by orthology, which does not show that the pathway is active here.
Class: Metabolism > Metabolism of cofactors and vitamins

[Reactions]
* 2-Oxo-3-hydroxy-4-phosphobutanoate <=> O-Phospho-4-hydroxy-L-threonine. O-Phospho-4-hydroxy-L-threonine + 2-Oxoglutarate <=> 2-Oxo-3-hydroxy-4-phosphobutanoate + L-Glutamate (R05085, EC 2.6.1.52). Catalysed by phosphoserine aminotransferase: CAG99_15925.
* Pyridoxine phosphate => Pyridoxal phosphate. Pyridoxine phosphate + Oxygen <=> Hydrogen peroxide + Pyridoxal phosphate (R00278, EC 1.4.3.5). Catalysed by pyridoxamine 5'-phosphate oxidase: CAG99_04610, CAG99_15985.
* D-Ribose 5-phosphate + D-Glyceraldehyde 3-phosphate + L-Glutamine => Pyridoxal phosphate. D-Ribose 5-phosphate + D-Glyceraldehyde 3-phosphate + L-Glutamine <=> Pyridoxal phosphate + L-Glutamate + 3 H2O + Orthophosphate (R10089, EC 4.3.3.6). Catalysed by pyridoxal 5'-phosphate synthase pdxS subunit: CAG99_25380; pyridoxal 5'-phosphate synthase pdxT subunit: CAG99_25385.
* O-Phospho-4-hydroxy-L-threonine => 4-Hydroxy-L-threonine. O-Phospho-4-hydroxy-L-threonine + H2O <=> 4-Hydroxy-L-threonine + Orthophosphate (R05086, EC 4.2.3.1). Catalysed by threonine synthase: CAG99_05895, CAG99_15575, CAG99_24715.
* Pyridoxine <=> Pyridoxal. Pyridoxine + NADP+ <=> Pyridoxal + NADPH + H+ (R01708, EC 1.1.1.65). Catalysed by pyridoxine 4-dehydrogenase: CAG99_02570, CAG99_18625.
* Pyridoxine <=> Pyridoxal. Pyridoxine + Oxygen <=> Pyridoxal + Hydrogen peroxide (R01711, EC 1.4.3.5). Catalysed by pyridoxamine 5'-phosphate oxidase: CAG99_04610, CAG99_15985.
* Pyridoxamine phosphate => Pyridoxal phosphate. Pyridoxamine phosphate + H2O + Oxygen <=> Pyridoxal phosphate + Ammonia + Hydrogen peroxide (R00277, EC 1.4.3.5). Catalysed by pyridoxamine 5'-phosphate oxidase: CAG99_04610, CAG99_15985.
* Pyridoxamine <=> Pyridoxal. Pyridoxamine + H2O + Oxygen <=> Pyridoxal + Ammonia + Hydrogen peroxide (R01710, EC 1.4.3.5). Catalysed by pyridoxamine 5'-phosphate oxidase: CAG99_04610, CAG99_15985.

[Modules complete in this genome]
* Pyridoxal phosphate biosynthesis, R5P + glyceraldehyde-3P + glutamine => pyridoxal-P (M00916)
